Organism: Thermus thermamylovorans. Proteins placed by automatic annotation (unreviewed entries).

Member: phenylacetate--CoA ligase (EC 6.2.1.30). Genes: ETP66_10135 (A0A4Q9AYL8)
  2-phenylacetate + ATP + CoA = phenylacetyl-CoA + AMP + diphosphate [RHEA:20956]

Pathway: phenylacetate degradation (aromatic compound metabolism) in Thermus thermamylovorans.
